Organism: Eisenbergiella porci. Proteins placed by automatic annotation (unreviewed entries).

Sub-pathway: S-adenosyl-L-methionine from L-methionine
Step 1 of 1: methionine adenosyltransferase (EC 2.5.1.6). Genes: metK (FYJ45_18935, A0A6N7W4W6), metK (FYJ45_27195, A0A6N7W939)
  L-methionine + ATP + H2O = S-adenosyl-L-methionine + phosphate + diphosphate [RHEA:21080]

Pathway: S-adenosyl-L-methionine biosynthesis (amino-acid biosynthesis) in Eisenbergiella porci.
